# Eif3d
Organism: Mus musculus (translated from human by orthology)
Evidence: text mining, prediction, high-throughput screens or automatic expansion of pathway diagrams; not curated as such by hand
Identifier: O70194
Protein name: Eukaryotic translation initiation factor 3 subunit D

Text-mined or predicted regulation:
- E2f4 (Transcription factor E2F4) regulates transcription of Eif3d [HTRIdb, PAZAR, DoRothEA confidence D; PMID 17531812]
- Hif1a (Hypoxia-inducible factor 1-alpha) regulates transcription of Eif3d [HTRIdb, PAZAR, DoRothEA confidence D; PMID 19828020]
- Transcription factors without a cited paper, each regulates transcription of Eif3d: Cebpa, Ctcf, E2f1, Ets1, Mitf, Stat1, Tfap2c [PAZAR, DoRothEA confidence D]; Elf1 [ENCODE-proximal]; Fos [JASPAR, PAZAR, DoRothEA confidence C]; Glyr1, Smad5 [ReMap, DoRothEA confidence D]